A KEGG organism pathway
Organism: Luteimonas yindakuii (Prokaryotes > Bacteria > other Gammaproteobacteria > Luteimonas)
The steps and any description are KEGG's general ones. This genome's genes are matched to them by orthology.

Reactions
* L-Asparagine => L-Aspartate. L-Asparagine + H2O <=> L-Aspartate + Ammonia (R00485, EC 3.5.1.1). Catalysed by L-asparaginase: E5843_11630; L-asparaginase / beta-aspartyl-peptidase: E5843_11890.
* 3-Cyano-L-alanine => gamma-Glutamyl-beta-cyanoalanine. 3-Cyano-L-alanine + L-Glutamate <=> gamma-Glutamyl-beta-cyanoalanine + H2O (R03970, EC 2.3.2.2). Catalysed by gamma-glutamyltranspeptidase / glutathione hydrolase: ggt (E5843_00925), ggt (E5843_05730).
* 3-Aminopropiononitrile => gamma-Glutamyl-beta-aminopropiononitrile. 3-Aminopropiononitrile + L-Glutamate <=> gamma-Glutamyl-beta-aminopropiononitrile + H2O (R03971, EC 2.3.2.2). Catalysed by gamma-glutamyltranspeptidase / glutathione hydrolase: ggt.
* Dhurrin => (S)-4-Hydroxymandelonitrile. Dhurrin + H2O <=> (S)-4-Hydroxymandelonitrile + beta-D-Glucose (R10035, EC 3.2.1.21). Catalysed by beta-glucosidase: E5843_01880.
* Glycine <=> L-Serine. 5,10-Methylenetetrahydrofolate + Glycine + H2O <=> Tetrahydrofolate + L-Serine (R00945, EC 2.1.2.1). Catalysed by glycine hydroxymethyltransferase: E5843_12665.
* Prunasin => Mandelonitrile. Prunasin + H2O <=> Mandelonitrile + D-Glucose (R02558, EC 3.2.1.21). Catalysed by beta-glucosidase: E5843_01880.
* Amygdalin => Prunasin. Prunasin + D-Glucose <=> Amygdalin + H2O (R02985, EC 3.2.1.21). Catalysed by beta-glucosidase: E5843_01880.
* Lotaustralin => (2R)-2-Hydroxy-2-methylbutanenitrile. Lotaustralin + H2O <=> (2R)-2-Hydroxy-2-methylbutanenitrile + beta-D-Glucose (R10039, EC 3.2.1.21). Catalysed by beta-glucosidase: E5843_01880.
* Linamarin => Acetone cyanohydrin. Linamarin + H2O <=> Acetone cyanohydrin + beta-D-Glucose (R10040, EC 3.2.1.21). Catalysed by beta-glucosidase: E5843_01880.

This pathway is Cyanoamino acid metabolism - Luteimonas yindakuii.
KEGG pathway lus00460
Class: Metabolism > Metabolism of other amino acids
